# Nucleotide excision repair - Neisseria leonii
KEGG pathway nln03420
Organism: Neisseria leonii (Prokaryotes > Bacteria > Betaproteobacteria > Neisseria)
Projected from a reference pathway through KEGG orthologs, so not all of it need apply to this organism.
Only part of this genome's gene assignments is listed here.
Class: Genetic Information Processing > Replication and repair

Genes:
* ligA (ORY85_01425): DNA ligase (NAD+) [K01972; EC 6.5.1.2]
* polA (ORY85_07660): DNA polymerase I [K02335; EC 2.7.7.7]
* ORY85_08450: UvrD-helicase domain-containing protein [K03657; EC 5.6.2.4]
* uvrA (ORY85_10515): excinuclease ABC subunit A [K03701]
* uvrB (ORY85_01990): excinuclease ABC subunit B [K03702]
* uvrC (ORY85_05595): excinuclease ABC subunit C [K03703]
* mfd (ORY85_03735): transcription-repair coupling factor (superfamily II helicase) [K03723; EC 5.6.2.4]
